MicpuC2.estExt_fgenesh1_pg.C_50039 targets (part 2 of 2)
Micromonas pusilla CCMP1545, PlantRegMap

Method: promoter scan with the factor's binding motif, no further support

Genes with the motif in their promoter, continued:
e_gw1.7.672.1, MicpuC2.estExt_Genewise1.C_120342, MicpuC2.estExt_fgenesh1_kg.C_40048, e_gw1.4.1468.1, estExt_Genemark1.C_9_t10283, e_gw1.9.543.1, e_gw1.15.534.1, estExt_fgenesh3_kg.C_120040, e_gw1.5.10.1, MicpuC2.estExt_Genewise1.C_120015, gm1.5599_g, MicpuC2.est_orfs.3_1053_4279290:2, MicpuC2.EuGene.0000150352, MicpuC2.EuGene.0000020234, MicpuC2.est_orfs.5_7413_4272783:1, MicpuC2.gw1.1.729.1, gm1.4294_g, estExt_fgenesh1_pm.C_40367, MicpuC2.EuGene.0000030947, fgenesh1_kg.5_#_77_#_12375, MicpuC2.estExt_Genewise1Plus.C_50063, gw1.3.736.1, fgenesh1_pm.8_#_135, MicpuC2.EuGene.0000080218, gm1.883_g,
fgenesh3_kg.10_#_21_#_isotig01417, MicpuC2.EuGene.0000140359, fgenesh2_kg.5_#_124_#_4272007:1, MicpuC2.est_orfs.6_8759_4274202:4, fgenesh1_pg.1_#_321, estExt_Genewise1.C_7_t20321, gm1.1702_g, e_gw1.3.1281.1, e_gw1.3.659.1, MicpuC2.estExt_fgenesh1_pg.C_30450, MicpuC2.EuGene.0000100020, MicpuC2.PR_0700000003, e_gw1.7.440.1, MicpuC2.estExt_fgenesh1_pg.C_30221, MicpuC2.e_gw1.2.657.1, MicpuC2.e_gw1.3.139.1, MicpuC2.e_gw1.10.548.1, MicpuC2.EuGene.0000030840, estExt_Genewise1Plus.C_9_t10053, MicpuC2.EuGene.0000050255, MicpuC2.EuGene.0000170194, gw1.6.1062.1, gw1.1.1300.1, MicpuC2.est_orfs.7_4490_4277240:1, gm1.1390_g,
MicpuC2.EuGene.0000170146, MicpuC2.EuGene.0000020029, MicpuC2.e_gw1.12.496.1, MicpuC2.EuGene.0000130289, MicpuC2.estExt_Genewise1Plus.C_10705, fgenesh1_pg.3_#_15, MicpuC2.EuGene.0000100397, estExt_Genewise1.C_3_t10309, gm1.3033_g, MicpuC2.estExt_Genewise1Plus.C_90367, gw1.1.551.1, MicpuC2.EuGene.0000160249, e_gw1.10.827.1, gm1.3645_g, estExt_fgenesh3_kg.C_60031, fgenesh3_kg.6_#_54_#_isotig03090, estExt_fgenesh1_pg.C_140018, MicpuC2.fgenesh1_pg.C_scaffold_1000351, MicpuC2.EuGene.0000040261, MicpuC2.EuGene.0000080582, gm1.3182_g, estExt_fgenesh2_kg.C_2_t20013, MicpuC2.EuGene.0000110426, fgenesh1_pg.8_#_84, gm1.4620_g,
MicpuC2.EuGene.0000170212, MicpuC2.EuGene.0000030849, MicpuC2.EuGene.0000010800, MicpuC2.EuGene.0000010304, estExt_Genemark1.C_130003, fgenesh2_kg.12_#_78_#_4269623:1, MicpuC2.EuGene.0000120429, estExt_Genewise1Plus.C_170106, MicpuC2.EuGene.0000190017, MicpuC2.est_orfs.3_1385_4271910:1, estExt_fgenesh3_kg.C_20179, MicpuC2.est_orfs.8_8195_4271849:2, MicpuC2.estExt_fgenesh1_pg.C_180145, estExt_fgenesh1_pm.C_150147, MicpuC2.fgenesh1_pg.C_scaffold_14000004, MicpuC2.EuGene.0000190068, MicpuC2.fgenesh1_pg.C_scaffold_11000076, MicpuC2.EuGene.0000020136, MicpuC2.EuGene.0000020140, MicpuC2.fgenesh1_pg.C_scaffold_5000359, MicpuC2.EuGene.0000100303, fgenesh2_kg.14_#_66_#_4276868:1, MicpuC2.e_gw1.10.279.1, gm1.5824_g, MicpuC2.EuGene.0000020362,
estExt_fgenesh2_kg.C_10005, MicpuC2.EuGene.0000150221, MicpuC2.AZW_EuGene.0400010023, e_gw1.4.831.1, MicpuC2.fgenesh1_pg.C_scaffold_4000026, MicpuC2.est_orfs.12_7596_4271690:1, MicpuC2.e_gw1.11.206.1, MicpuC2.EuGene.0000050656, MicpuC2.e_gw1.7.289.1, MicpuC2.EuGene.0000060117, MicpuC2.EuGene.0000011056, MicpuC2.EuGene.0000100458, e_gw1.18.97.1, gm1.2798_g, MicpuC2.e_gw1.17.4.1, e_gw1.4.1316.1, gm1.7117_g, MicpuC2.EuGene.0000160336, MicpuC2.e_gw1.4.545.1, MicpuC2.est_orfs.16_5292_4278955:1, MicpuC2.EuGene.0000080540, MicpuC2.AZW_EuGene.0000020617, MicpuC2.e_gw1.15.170.1, MicpuC2.est_orfs.16_5414_4269659:2, MicpuC2.EuGene.0000130072,
MicpuC2.EuGene.0000020317, MicpuC2.e_gw1.5.840.1, estExt_fgenesh1_pg.C_180024, MicpuC2.EuGene.0000070057, MicpuC2.EuGene.0000030320, gm1.1658_g, MicpuC2.e_gw1.14.122.1, estExt_fgenesh2_kg.C_90101, estExt_Genewise1.C_7_t10321, gm1.6233_g, estExt_fgenesh3_kg.C_20295, MicpuC2.estExt_Genewise1.C_120207, MicpuC2.gw1.7.355.1, MicpuC2.EuGene.0000060314, MicpuC2.estExt_Genewise1Plus.C_80003, MicpuC2.est_orfs.14_2890_4278002:1, estExt_Genewise1Plus.C_10_t10311, MicpuC2.EuGene.0000010666, MicpuC2.e_gw1.13.397.1, MicpuC2.gw1.18.148.1, MicpuC2.fgenesh1_pg.C_scaffold_3000210, fgenesh1_pm.19_#_27, fgenesh2_kg.1_#_66_#_4276398:2, MicpuC2.gw1.7.275.1, gw1.12.354.1,
estExt_fgenesh1_pm.C_170047, MicpuC2.estExt_fgenesh1_pg.C_100296, MicpuC2.fgenesh1_pg.C_scaffold_4000126, MicpuC2.EuGene.0000040677, fgenesh1_pm.8_#_299, estExt_fgenesh1_pm.C_160178, MicpuC2.e_gw1.11.179.1, MicpuC2.EuGene.0000050472, MicpuC2.estExt_Genewise1Plus.C_170079, MicpuC2.e_gw1.17.225.1, estExt_fgenesh1_pg.C_50193, estExt_fgenesh1_pg.C_50251, gm1.9257_g, gw1.14.113.1, e_gw1.15.192.1, fgenesh1_pm.1_#_393, MicpuC2.EuGene.0000040678, gm1.5322_g, e_gw1.11.79.1, MicpuC2.estExt_Genewise1Plus.C_10824, MicpuC2.gw1.5.624.1, MicpuC2.EuGene.0000070017, MicpuC2.est_orfs.1_819_4269830:1, MicpuC2.estExt_fgenesh1_pg.C_110077, MicpuC2.est_orfs.10_2096_4278403:1,
estExt_fgenesh1_pm.C_160041, fgenesh1_pg.9_#_8, MicpuC2.est_orfs.2_3807_4269654:2, MicpuC2.EuGene.0000010165, MicpuC2.fgenesh1_pg.C_scaffold_16000111, MicpuC2.EuGene.0000030122, MicpuC2.e_gw1.5.21.1, MicpuC2.EuGene.0000140352, gm1.6030_g, e_gw1.15.692.1, gm1.5796_g, MicpuC2.gw1.4.622.1, MicpuC2.e_gw1.17.51.1, MicpuC2.e_gw1.5.805.1, MicpuC2.EuGene.0000120432, MicpuC2.estExt_Genewise1.C_10985, MicpuC2.EuGene.0000010032, MicpuC2.gw1.5.395.1, fgenesh2_kg.1_#_195_#_4275210:17, e_gw1.19.15.1, MicpuC2.EuGene.0000110396, e_gw1.11.196.1, MicpuC2.EuGene.0000110312, MicpuC2.EuGene.0000120137, MicpuC2.fgenesh1_pg.C_scaffold_3000102,
MicpuC2.est_orfs.3_1722_4273926:1, estExt_fgenesh3_kg.C_30023, MicpuC2.EuGene.0000150319, MicpuC2.EuGene.0000080222, fgenesh3_kg.8_#_11_#_isotig02656, MicpuC2.EuGene.0000080313, MicpuC2.e_gw1.10.249.1, MicpuC2.est_orfs.5_7292_4275049:1, gm1.6493_g, MicpuC2.est_orfs.3_1295_4275268:1, MicpuC2.EuGene.0000160272, MicpuC2.estExt_Genewise1.C_30961, gm1.838_g, MicpuC2.EuGene.0000180121, MicpuC2.EuGene.0000090190, MicpuC2.EuGene.0000060129, MicpuC2.e_gw1.2.1024.1, MicpuC2.estExt_fgenesh1_pg.C_80302, MicpuC2.EuGene.0000010686, MicpuC2.EuGene.0000040143, MicpuC2.fgenesh1_pg.C_scaffold_6000158, estExt_fgenesh1_pm.C_60289, e_gw1.10.135.1, MicpuC2.EuGene.0000130355, MicpuC2.EuGene.0000100121,
estExt_fgenesh2_kg.C_40092, e_gw1.3.971.1, MicpuC2.gw1.12.311.1, MicpuC2.EuGene.0000040309, MicpuC2.EuGene.0000010331, MicpuC2.PierreAnnot2.00096, estExt_Genemark1.C_160015, MicpuC2.EuGene.0000070614, fgenesh2_kg.12_#_21_#_4276594:1, fgenesh1_pm.5_#_332, MicpuC2.e_gw1.17.96.1, MicpuC2.est_orfs.3_915_4271093:3, estExt_Genewise1Plus.C_9_t20024, estExt_fgenesh2_kg.C_10007, MicpuC2.e_gw1.4.209.1, MicpuC2.EuGene.0000110437, MicpuC2.estExt_fgenesh1_pg.C_150220, estExt_fgenesh1_pg.C_90213, MicpuC2.fgenesh1_pg.C_scaffold_1000453, MicpuC2.e_gw1.11.102.1, MicpuC2.EuGene.0000050181, estExt_Genemark1.C_160031, gm1.1430_g, MicpuC2.est_orfs.1_271_4276398:1, MicpuC2.EuGene.0000010269,
MicpuC2.EuGene.0000100018, MicpuC2.e_gw1.5.117.1, MicpuC2.EuGene.0000090121, MicpuC2.EuGene.0000030181, MicpuC2.estExt_fgenesh1_kg.C_80004, MicpuC2.EuGene.0000080242, e_gw1.7.52.1, MicpuC2.estExt_fgenesh1_pg.C_60100, MicpuC2.fgenesh1_pg.C_scaffold_17000007, MicpuC2.estExt_Genewise1Plus.C_80207, gm1.8478_g, MicpuC2.e_gw1.8.460.1, estExt_Genemark1.C_100025, MicpuC2.estExt_Genewise1.C_60301, MicpuC2.EuGene.0000110114, MicpuC2.EuGene.0000170170, MicpuC2.est_orfs.3_1681_4277781:1, MicpuC2.estExt_Genewise1.C_90133, MicpuC2.gw1.1.406.1, gm1.1953_g, e_gw1.6.277.1, MicpuC2.EuGene.0000110280, MicpuC2.EuGene.0000160004, MicpuC2.est_orfs.1_727_4275392:1, MicpuC2.EuGene.0000140183,
gm1.7711_g, MicpuC2.EuGene.0000110440, estExt_fgenesh2_kg.C_10145, MicpuC2.fgenesh1_pm.C_scaffold_10000060, e_gw1.7.182.1, MicpuC2.EuGene.0000120141, gm1.74_g, MicpuC2.fgenesh1_pg.C_scaffold_5000282, MicpuC2.fgenesh1_pg.C_scaffold_8000277, MicpuC2.estExt_Genewise1Plus.C_150278, MicpuC2.EuGene.0000090008, MicpuC2.EuGene.0000030066, MicpuC2.EuGene.0000040096, e_gw1.15.583.1, MicpuC2.EuGene.0000010690, MicpuC2.e_gw1.8.70.1, estExt_Genewise1Plus.C_6_t20336, MicpuC2.estExt_Genewise1.C_150352, MicpuC2.fgenesh1_pg.C_scaffold_8000251, gm1.6887_g, MicpuC2.EuGene.0000170246, MicpuC2.EuGene.0000050307, MicpuC2.EuGene.0000060128, MicpuC2.fgenesh1_pg.C_scaffold_17000112, MicpuC2.e_gw1.4.45.1,
MicpuC2.fgenesh1_pm.C_scaffold_4000092, gm1.4301_g, gw1.6.1052.1, estExt_Genemark1.C_9_t10466, MicpuC2.EuGene.0000120455, MicpuC2.fgenesh1_pg.C_scaffold_13000252, gm1.8636_g, gm1.3101_g, e_gw1.13.478.1, MicpuC2.EuGene.0000050226, MicpuC2.est_orfs.13_5772_4277193:1, MicpuC2.e_gw1.9.665.1, MicpuC2.estExt_fgenesh1_pg.C_150161, estExt_Genemark1.C_7_t10048, MicpuC2.EuGene.0000050765, e_gw1.1.1139.1, MicpuC2.PierreAnnot2.00074, estExt_fgenesh1_pm.C_3_t10010, estExt_Genewise1Plus.C_1_t20320, MicpuC2.fgenesh1_pg.C_scaffold_5000256, MicpuC2.gw1.1.141.1, MicpuC2.EuGene.0000010930, MicpuC2.EuGene.0000160029, e_gw1.1.1101.1, MicpuC2.EuGene.0000180272,
MicpuC2.estExt_Genewise1Plus.C_120234, MicpuC2.EuGene.0000100464, MicpuC2.EuGene.0000170184, fgenesh1_pg.15_#_106, MicpuC2.PR_1300000015, MicpuC2.EuGene.0000010865, MicpuC2.fgenesh1_pg.C_scaffold_13000070, gm1.7590_g, MicpuC2.EuGene.0000050546, MicpuC2.e_gw1.14.223.1, MicpuC2.EuGene.0000040761, fgenesh1_pm.2_#_408, gw1.16.514.1, MicpuC2.EuGene.0000011042, fgenesh2_kg.14_#_77_#_4275011:1, e_gw1.1.1218.1, MicpuC2.EuGene.0000130283, MicpuC2.est_orfs.1_571_4273713:3, MicpuC2.EuGene.0000070451, MicpuC2.gw1.7.318.1, MicpuC2.EuGene.0000070228, MicpuC2.EuGene.0000180215, e_gw1.4.670.1, MicpuC2.EuGene.0000030721, MicpuC2.EuGene.0000010218,
MicpuC2.gw1.2.613.1, estExt_Genewise1.C_9_t20380, gm1.194_g, MicpuC2.EuGene.0000100028, MicpuC2.est_orfs.16_5260_4271215:1, MicpuC2.EuGene.0000130377, gm1.8713_g, MicpuC2.EuGene.0000020338, MicpuC2.fgenesh1_pg.C_scaffold_13000071, e_gw1.6.162.1, MicpuC2.EuGene.0000110008, fgenesh1_pg.4_#_246, e_gw1.9.1097.1, fgenesh1_pm.8_#_277, MicpuC2.EuGene.0000130440, MicpuC2.e_gw1.18.16.1, MicpuC2.EuGene.0000130316, gw1.15.649.1, MicpuC2.EuGene.0000050633, MicpuC2.estExt_Genewise1.C_70626, MicpuC2.PierreAnnot2.00037, gm1.5206_g, fgenesh1_pm.13_#_107, gm1.5520_g, MicpuC2.EuGene.0000090332,
MicpuC2.EuGene.0000070365, MicpuC2.est_orfs.10_1788_4270229:1, MicpuC2.EuGene.0000140184, MicpuC2.EuGene.0000040281, estExt_Genewise1.C_16_t10262, gw1.7.597.1, MicpuC2.fgenesh1_pg.C_scaffold_3000120, MicpuC2.SAR_EuGene.0000180231, MicpuC2.estExt_Genewise1Plus.C_90007, MicpuC2.e_gw1.4.237.1, fgenesh1_pg.8_#_221, gw1.6.1051.1, MicpuC2.estExt_fgenesh1_pg.C_190011, e_gw1.1.1114.1, MicpuC2.EuGene.0000010070, MicpuC2.EuGene.0000020751, gm1.8203_g, MicpuC2.est_orfs.13_5690_4269750:1, MicpuC2.EuGene.0000050692, estExt_Genewise1Plus.C_16_t10158, MicpuC2.EuGene.0000010099, MicpuC2.EuGene.0000040360, MicpuC2.estExt_fgenesh1_pg.C_120085, MicpuC2.EuGene.0000010029, estExt_Genewise1Plus.C_13_t10132,
gw1.12.472.1, gw1.9.618.1, MicpuC2.fgenesh1_pg.C_scaffold_16000220, e_gw1.4.1397.1, e_gw1.9.592.1, fgenesh1_pm.9_#_54, MicpuC2.EuGene.0000070631, gm1.870_g, MicpuC2.EuGene.0000030951, gm1.501_g, estExt_fgenesh1_pg.C_50220, fgenesh1_pm.7_#_238, e_gw1.6.1147.1, estExt_Genewise1Plus.C_8_t20255, MicpuC2.EuGene.0000050603, MicpuC2.est_orfs.2_3236_4272133:2, MicpuC2.e_gw1.5.366.1, MicpuC2.estExt_fgenesh1_pg.C_100103, gw1.4.1555.1, MicpuC2.fgenesh1_pg.C_scaffold_5000338, MicpuC2.est_orfs.1_552_4279498:2, MicpuC2.gw1.5.30.1, gm1.358_g, estExt_Genewise1Plus.C_4_t30218, MicpuC2.estExt_fgenesh1_pg.C_170109,
fgenesh2_kg.15_#_50_#_4272315:1, MicpuC2.EuGene.0000010559, e_gw1.9.508.1, MicpuC2.EuGene.0000140117, MicpuC2.EuGene.0000110323, MicpuC2.EuGene.0000100405, MicpuC2.EuGene.0000150177, gm1.3167_g, e_gw1.13.496.1, estExt_Genewise1Plus.C_12_t20042, MicpuC2.estExt_Genewise1Plus.C_120187, MicpuC2.EuGene.0000010578, MicpuC2.fgenesh1_pm.C_scaffold_11000014, MicpuC2.est_orfs.2_4190_4279553:1, estExt_Genewise1Plus.C_2_t10425, MicpuC2.EuGene.0000120090, estExt_fgenesh1_pg.C_10406, MicpuC2.est_orfs.16_5380_4279262:2, MicpuC2.EuGene.0000020417, e_gw1.1.2057.1, fgenesh2_kg.19_#_14_#_4271184:3, MicpuC2.EuGene.0000150355, MicpuC2.fgenesh1_pg.C_scaffold_3000298, MicpuC2.EuGene.0000130385, MicpuC2.est_orfs.2_3213_4277832:2,
MicpuC2.est_orfs.5_7343_4277199:2, MicpuC2.EuGene.0000020483, MicpuC2.fgenesh1_pg.C_scaffold_18000131, MicpuC2.EuGene.0000060633, MicpuC2.EuGene.0000031017, MicpuC2.EuGene.0000130242, MicpuC2.EuGene.0000040602, gm1.3549_g, MicpuC2.estExt_fgenesh1_pm.C_50006, MicpuC2.fgenesh1_pg.C_scaffold_2000125, MicpuC2.EuGene.0000010727, MicpuC2.e_gw1.1.487.1, MicpuC2.e_gw1.16.152.1, fgenesh2_kg.17_#_1_#_4276563:1, MicpuC2.MSI_jgi|MicpuC1|51885|EuGene2000000051, e_gw1.18.167.1, estExt_Genemark1.C_5_t10023, MicpuC2.e_gw1.2.962.1, estExt_Genewise1Plus.C_9_t20200, gw1.12.722.1, estExt_fgenesh1_pg.C_40096, fgenesh2_kg.4_#_72_#_4270183:1, fgenesh1_pm.1_#_554, MicpuC2.estExt_Genewise1Plus.C_20726, MicpuC2.EuGene.0000140010,
MicpuC2.EuGene.0000100072, e_gw1.14.41.1, MicpuC2.est_orfs.1_635_4273585:1, MicpuC2.EuGene.0000080115, MicpuC2.EuGene.0000090155, MicpuC2.e_gw1.7.419.1, MicpuC2.EuGene.0000100119, MicpuC2.fgenesh1_pg.C_scaffold_16000139, gm1.6024_g, gm1.253_g, MicpuC2.fgenesh1_pg.C_scaffold_5000038, MicpuC2.gw1.1.1383.1, MicpuC2.EuGene.0000080435, estExt_Genemark1.C_6_t10249, MicpuC2.estExt_Genewise1Plus.C_50553, estExt_Genewise1Plus.C_3_t20161, gw1.17.260.1, gw1.4.1176.1, gw1.1.129.1, MicpuC2.e_gw1.16.191.1, MicpuC2.gw1.7.508.1, gw1.13.386.1, MicpuC2.EuGene.0000150318, estExt_Genewise1.C_1_t30342, MicpuC2.e_gw1.8.167.1,
MicpuC2.estExt_fgenesh1_pm.C_50003, gm1.6671_g, gm1.6454_g, e_gw1.5.472.1, MicpuC2.EuGene.0000130225, MicpuC2.EuGene.0000070018, fgenesh1_pm.2_#_308, gw1.10.65.1, MicpuC2.EuGene.0000010217, fgenesh2_kg.3_#_27_#_4278914:1, fgenesh1_pm.5_#_222, gm1.6245_g, gm1.5562_g, MicpuC2.estExt_Genewise1.C_70029, e_gw1.2.896.1, fgenesh2_kg.14_#_14_#_4279171:1, estExt_fgenesh2_kg.C_30007, MicpuC2.estExt_fgenesh1_pg.C_130146, MicpuC2.PierreAnnot2.00099, estExt_Genemark1.C_3_t20124, MicpuC2.EuGene.0000150382, MicpuC2.estExt_Genewise1Plus.C_110076, MicpuC2.EuGene.0000100085, e_gw1.11.323.1, MicpuC2.estExt_fgenesh1_pg.C_80057,
MicpuC2.EuGene.0000130443, MicpuC2.EuGene.0000020601, MicpuC2.EuGene.0000170174, estExt_fgenesh1_pg.C_40110, MicpuC2.MAE_EuGene.0000040798, MicpuC2.gw1.8.487.1, MicpuC2.EuGene.0000050339, e_gw1.4.305.1, fgenesh1_pm.16_#_129, MicpuC2.est_orfs.3_1283_4269935:1, gm1.4255_g, gm1.1856_g, estExt_fgenesh2_kg.C_130009, MicpuC2.EuGene.0000020579, MicpuC2.gw1.15.403.1, fgenesh1_pm.5_#_25, MicpuC2.EuGene.0000030065, estExt_fgenesh1_pm.C_90281, MicpuC2.EuGene.0000011054, gm1.8546_g, MicpuC2.estExt_fgenesh1_pg.C_30169, MicpuC2.EuGene.0000180077, MicpuC2.AZW_est_orfs.8_7942_4277078:13, e_gw1.1.531.1, MicpuC2.fgenesh1_pg.C_scaffold_3000005,
MicpuC2.estExt_Genewise1.C_50737, e_gw1.3.1295.1, MicpuC2.estExt_Genewise1Plus.C_30914, fgenesh1_pg.15_#_29, MicpuC2.EuGene.0000030551, fgenesh3_kg.8_#_25_#_isotig00710, fgenesh2_kg.14_#_42_#_4277156:522, MicpuC2.estExt_fgenesh1_kg.C_180001, MicpuC2.EuGene.0000140127, gm1.2919_g, MicpuC2.EuGene.0000190042, gw1.3.1383.1, e_gw1.6.991.1, MicpuC2.est_orfs.9_2249_4274584:1, MicpuC2.EuGene.0000120038, MicpuC2.est_orfs.18_6774_4274249:1, MicpuC2.gw1.11.108.1, gm1.8130_g, MicpuC2.EuGene.0000070037, estExt_fgenesh2_kg.C_130019, estExt_Genemark1.C_9_t10115, fgenesh1_pm.5_#_312, fgenesh1_pm.4_#_191, MicpuC2.MAE_estExt_Genewise1Plus.C_20872, MicpuC2.EuGene.0000090292,
MicpuC2.gw1.6.623.1, MicpuC2.estExt_fgenesh1_pm.C_10036, MicpuC2.EuGene.0000030660, MicpuC2.e_gw1.1.1331.1, estExt_Genewise1Plus.C_11_t10095, MicpuC2.EuGene.0000050776, MicpuC2.est_orfs.9_2625_4274773:2, MicpuC2.estExt_fgenesh1_pg.C_180053, gm1.6886_g, gm1.517_g, e_gw1.8.1052.1, gm1.6211_g, MicpuC2.EuGene.0000070511, MicpuC2.EuGene.0000110092, estExt_fgenesh1_pg.C_10100, e_gw1.3.1757.1, MicpuC2.est_orfs.2_3053_4278058:2, estExt_fgenesh1_pm.C_100036, gm1.638_g, gm1.1213_g, MicpuC2.fgenesh1_pg.C_scaffold_15000113, MicpuC2.e_gw1.7.565.1, MicpuC2.EuGene.0000070421, gm1.4931_g, fgenesh2_kg.2_#_261_#_4269446:1,
MicpuC2.e_gw1.15.127.1, MicpuC2.est_orfs.5_6998_4277276:1, MicpuC2.EuGene.0000140338
